Pathway: alpha-Linolenic acid metabolism - Erigeron canadensis (horseweed)
KEGG pathway ecad00592
Organism: Erigeron canadensis (horseweed) (Eukaryotes > Plants > Eudicots > Daisy family)
Derived from the reference map by orthology, which does not show that the pathway is active here.
Class: Metabolism > Lipid metabolism

[Jasmonic acid biosynthesis (module M00113, complete in this genome)]
1. (9Z,12Z,15Z)-Octadecatrienoic acid => 13(S)-HPOT. (9Z,12Z,15Z)-Octadecatrienoic acid + Oxygen <=> 13(S)-HPOT (R07869, EC 1.13.11.12). Catalysed by lipoxygenase: 122580873, 122581088, 122581089, 122584875, 122586300, 122596760, 122606030, 122606597.
2. 13(S)-HPOT => (9Z,15Z)-(13S)-12,13-Epoxyoctadeca-9,11,15-trienoic acid. 13(S)-HPOT <=> (9Z,15Z)-(13S)-12,13-Epoxyoctadeca-9,11,15-trienoic acid + H2O (R07863, EC 4.2.1.92). Catalysed by hydroperoxide dehydratase: 122596330, 122607895.
3. (9Z,15Z)-(13S)-12,13-Epoxyoctadeca-9,11,15-trienoic acid <=> (9S,13S,15Z)-12-Oxophyto-10,15-dienoate (R03402, EC 5.3.99.6). Catalysed by allene oxide cyclase: 122589871.
4. (9S,13S,15Z)-12-Oxophyto-10,15-dienoate => (9S,13S,15Z)-12-Oxo-10,11-dihydrophyto-15-enoate. (9S,13S,15Z)-12-Oxo-10,11-dihydrophyto-15-enoate + NADP+ <=> (9S,13S,15Z)-12-Oxophyto-10,15-dienoate + NADPH + H+ (R03401, EC 1.3.1.42). Catalysed by 12-oxophytodienoic acid reductase: 122579250, 122580017, 122580446, 122592768, 122595220, 122595922, 122595942, 122596396, 122603642, 122609317.
5. (9S,13S,15Z)-12-Oxo-10,11-dihydrophyto-15-enoate => OPC8-CoA. ATP + (9S,13S,15Z)-12-Oxo-10,11-dihydrophyto-15-enoate + CoA <=> AMP + Diphosphate + OPC8-CoA (R07887, EC 6.2.1.-). Catalysed by OPC-8:0 CoA ligase 1: 122590248, 122601086, 122606108.
6. OPC8-CoA => trans-2-Enoyl-OPC8-CoA. OPC8-CoA + FAD <=> trans-2-Enoyl-OPC8-CoA + FADH2 (R07888, EC 1.3.3.6). Catalysed by acyl-CoA oxidase: 122587181, 122591147, 122592985, 122595919, 122597286, 122600649, 122604346.
7. trans-2-Enoyl-OPC8-CoA => 3-Oxo-OPC8-CoA. 3-Hydroxy-OPC8-CoA <=> trans-2-Enoyl-OPC8-CoA + H2O (R07889, EC 4.2.1.17). Catalysed by enoyl-CoA hydratase/3-hydroxyacyl-CoA dehydrogenase: 122595274, 122599142, 122599397. Alternatively: 3-Hydroxy-OPC8-CoA + NAD+ <=> 3-Oxo-OPC8-CoA + NADH + H+ (R07890, EC 1.1.1.211, 1.1.1.35). Catalysed by enoyl-CoA hydratase/3-hydroxyacyl-CoA dehydrogenase: 122595274, 122599142, 122599397.
8. 3-Oxo-OPC8-CoA => OPC6-CoA. OPC6-CoA + Acetyl-CoA <=> CoA + 3-Oxo-OPC8-CoA (R07891, EC 2.3.1.16). Catalysed by acetyl-CoA acyltransferase 1: 122581067, 122601118, 122602489.
9. OPC6-CoA => trans-2-Enoyl-OPC6-CoA. OPC6-CoA + FAD <=> trans-2-Enoyl-OPC6-CoA + FADH2 (R07892, EC 1.3.3.6). Catalysed by acyl-CoA oxidase: 122587181, 122591147, 122592985, 122595919, 122597286, 122600649, 122604346.
10. trans-2-Enoyl-OPC6-CoA => 3-Oxo-OPC6-CoA. 3-Hydroxy-OPC6-CoA <=> trans-2-Enoyl-OPC6-CoA + H2O (R07893, EC 4.2.1.17). Catalysed by enoyl-CoA hydratase/3-hydroxyacyl-CoA dehydrogenase: 122595274, 122599142, 122599397. Alternatively: 3-Hydroxy-OPC6-CoA + NAD+ <=> 3-Oxo-OPC6-CoA + NADH + H+ (R07894, EC 1.1.1.211, 1.1.1.35). Catalysed by enoyl-CoA hydratase/3-hydroxyacyl-CoA dehydrogenase: 122595274, 122599142, 122599397.
11. 3-Oxo-OPC6-CoA => OPC4-CoA. OPC4-CoA + Acetyl-CoA <=> CoA + 3-Oxo-OPC6-CoA (R07895, EC 2.3.1.16). Catalysed by acetyl-CoA acyltransferase 1: 122581067, 122601118, 122602489.
12. OPC4-CoA => trans-2-Enoyl-OPC4-CoA. OPC4-CoA + FAD <=> trans-2-Enoyl-OPC4-CoA + FADH2 (R07896, EC 1.3.3.6). Catalysed by acyl-CoA oxidase: 122587181, 122591147, 122592985, 122595919, 122597286, 122600649, 122604346.
13. trans-2-Enoyl-OPC4-CoA => 3-Oxo-OPC4-CoA. 3-Hydroxy-OPC4-CoA <=> trans-2-Enoyl-OPC4-CoA + H2O (R07897, EC 4.2.1.17). Catalysed by enoyl-CoA hydratase/3-hydroxyacyl-CoA dehydrogenase: 122595274, 122599142, 122599397. Alternatively: 3-Hydroxy-OPC4-CoA + NAD+ <=> 3-Oxo-OPC4-CoA + NADH + H+ (R07898, EC 1.1.1.211, 1.1.1.35). Catalysed by enoyl-CoA hydratase/3-hydroxyacyl-CoA dehydrogenase: 122595274, 122599142, 122599397.
14. 3-Oxo-OPC4-CoA => (+)-7-Isojasmonic acid CoA. (+)-7-Isojasmonic acid CoA + Acetyl-CoA <=> CoA + 3-Oxo-OPC4-CoA (R07899, EC 2.3.1.16). Catalysed by acetyl-CoA acyltransferase 1: 122581067, 122601118, 122602489.
15. (+)-7-Isojasmonic acid CoA => (+)-7-Isojasmonic acid. Reaction R07902. No gene is listed for this step.

[Further reactions]
* (9Z,12Z,15Z)-Octadecatrienoic acid => 9(S)-HPOT. (9Z,12Z,15Z)-Octadecatrienoic acid + Oxygen <=> 9(S)-HPOT (R07864, EC 1.13.11.12). Catalysed by lipoxygenase: 122580873, 122581088, 122581089, 122584875, 122586300, 122596760, 122606030, 122606597.
* 9(S)-HPOT => 9,10-EOT. 9(S)-HPOT <=> 9,10-EOT + H2O (R07865, EC 4.2.1.92). Catalysed by hydroperoxide dehydratase: 122596330, 122607895.
* 9(S)-HPOT => 3,6-Nonadienal + 9-Oxononanoic acid. 9(S)-HPOT <=> 9-Oxononanoic acid + 3,6-Nonadienal (R07868). Catalysed by hydroperoxide lyase: 122590508.
* (9Z,12Z,15Z)-Octadecatrienoic acid => 2(R)-HPOT. (9Z,12Z,15Z)-Octadecatrienoic acid + Oxygen <=> 2(R)-HPOT (R12775, EC 1.13.11.92). Catalysed by fatty acid alpha-dioxygenase: 122580503, 122603312, 122603728, 122604752, 122605464, 122605846.
* 13(S)-HPOT => 3-Hexenal + 12-Oxo-9(Z)-dodecenoic acid. 13(S)-HPOT <=> 12-Oxo-9(Z)-dodecenoic acid + 3-Hexenal (R07870). Catalysed by hydroperoxide lyase: 122590508.
* 3-Hexenal => 3-Hexenol. 3-Hexenal + NADH + H+ <=> 3-Hexenol + NAD+ (R10783, EC 1.1.1.1). Catalysed by alcohol dehydrogenase class-P: 122578526, 122578527, 122578529, 122578530, 122578531, 122578686, 122602770, 122610686.
* 9-Hydroxy-12-oxo-10(E),15(Z)-octadecadienoic acid => 9-Hydroxy-12-oxo-15(Z)-octadecenoic acid. 9-Hydroxy-12-oxo-10(E),15(Z)-octadecadienoic acid + NADPH + H+ <=> 9-Hydroxy-12-oxo-15(Z)-octadecenoic acid + NADP+ (R12141, EC 1.3.1.-). Catalysed by chloroplastic oxoene reductase: 122581551, 122581923, 122592417.
* (-)-Jasmonic acid => Methyl jasmonate. S-Adenosyl-L-methionine + (-)-Jasmonic acid <=> S-Adenosyl-L-homocysteine + Methyl jasmonate (R05759, EC 2.1.1.141). Catalysed by jasmonate O-methyltransferase: 122608415, 122608723.
* Phosphatidylcholine => (9Z,12Z,15Z)-Octadecatrienoic acid. Phosphatidylcholine + H2O <=> 1-Acyl-sn-glycero-3-phosphocholine + (9Z,12Z,15Z)-Octadecatrienoic acid (R07859, EC 3.1.1.4). Catalysed by secretory phospholipase A2: 122600444; TAG lipase / steryl ester hydrolase / phospholipase A2 / LPA acyltransferase: 122582236, 122594377.
* Phosphatidylcholine => (9Z,12Z,15Z)-Octadecatrienoic acid. Phosphatidylcholine + H2O <=> 2-Acyl-sn-glycero-3-phosphocholine + (9Z,12Z,15Z)-Octadecatrienoic acid (R07860, EC 3.1.1.32). Catalysed by phospholipase A1: 122592134, 122596705, 122598830; phospholipase A1: 122587173, 122608344.

[Modules complete in this genome]
* Jasmonic acid biosynthesis (M00113)
